KBase model GCF_000012225.1: Glycerophospholipid metabolism
Organism: Aster yellows witches'-broom phytoplasma AYWB
41 reactions and 7 genes.
The model file names no subsystems; reactions are grouped by the subsystem or pathway that their identifiers have in BiGG, VMH, KEGG or MetaCyc, so a group may be only a fragment of its pathway.

1. Phosphatidylserine syntase (n-C14:0), EC 2.7.8.8
   L-Serine + CDP-1,2-ditetradecanoylglycerol -> CMP + 2 H+ + phosphatidylserine ditetradecanoyl  (cytosol)
   Genes: AYWB_RS00570

2. Phosphatidylserine decarboxylase (n-C14:0), EC 4.1.1.65
   2 H+ + phosphatidylserine ditetradecanoyl <-> CO2 + phosphatidylethanolamine ditetradecanoyl  (cytosol)
   Genes: AYWB_RS00575

3. Phosphatidylserine syntase (n-C16:1), EC 2.7.8.8
   L-Serine + CDP-1,2-dihexadec-9-enoylglycerol -> CMP + 2 H+ + phosphatidylserine dihexadec-9-enoyl  (cytosol)
   Genes: AYWB_RS00570

4. Phosphatidylserine decarboxylase (n-C16:1), EC 4.1.1.65
   2 H+ + phosphatidylserine dihexadec-9-enoyl <-> CO2 + phosphatidylethanolamine dihexadec-9enoyl  (cytosol)
   Genes: AYWB_RS00575

5. sn-Glycerol-3-phosphate:NADP+ 2-oxidoreductase, EC 1.1.1.94
   NADP + Glycerol-3-phosphate <-> NADPH + H+ + Glycerone-phosphate  (cytosol)
   Genes: AYWB_RS02350

6. sn-Glycerol-3-phosphate:NAD+ 2-oxidoreductase, EC 1.1.1.8, 1.1.1.94
   NAD + Glycerol-3-phosphate <-> NADH + H+ + Glycerone-phosphate  (cytosol)
   Genes: AYWB_RS02350

7. glycerol-3-phosphate acyltransferase (C18:0), EC 2.3.1.15
   H+ + Glycerol-3-phosphate + Octadecanoyl-ACP <-> ACP + 1-octadecanoyl-sn-glycerol 3-phosphate  (cytosol)
   Genes: AYWB_RS00680 and AYWB_RS01570

8. 1-octadecanoyl-sn-glycerol 3-phosphate O-acyltransferase (n-C18:0), EC 2.3.1.51
   2 H+ + Octadecanoyl-ACP + 1-octadecanoyl-sn-glycerol 3-phosphate -> ACP + 1,2-dioctadecanoyl-sn-glycerol 3-phosphate  (cytosol)
   Genes: AYWB_RS02035

9. cardiolipin hydrolase (periplasm, n-C18:0)
   1,2-dioctadecanoyl-sn-glycerol 3-phosphate + Phosphatidylglycerol dioctadecanoyl -> H2O + cardiolipin tetraoctadecanoyl  (cytosol)

10. cardiolipin synthase (periplasmic, n-C18:0)
   Glycerol + cardiolipin tetraoctadecanoyl -> 2 Phosphatidylglycerol dioctadecanoyl  (cytosol)

11. CDP-Diacylglycerol pyrophostatase (n-C18:0), EC 3.6.1.26
   CMP + H+ + 1,2-dioctadecanoyl-sn-glycerol 3-phosphate -> H2O + CDP-1,2-dioctadecanoylglycerol  (cytosol)

12. Phosphatidylserine syntase (n-C18:0), EC 2.7.8.8
   L-Serine + CDP-1,2-dioctadecanoylglycerol -> CMP + 2 H+ + phosphatidylserine dioctadecanoyl  (cytosol)
   Genes: AYWB_RS00570

13. Phosphatidylserine decarboxylase (n-C18:0), EC 4.1.1.65
   2 H+ + phosphatidylserine dioctadecanoyl <-> CO2 + phosphatidylethanolamine dioctadecanoyl  (cytosol)
   Genes: AYWB_RS00575

14. Phosphatidylglycerol synthase (n-C18:0), EC 2.7.8.5
   Glycerol-3-phosphate + CDP-1,2-dioctadecanoylglycerol <-> CMP + Phosphatidylglycerophosphate dioctadecanoyl  (cytosol)
   Genes: AYWB_RS00230

15. Phosphatidylglycerol synthase (n-C16:0), EC 2.7.8.5
   Glycerol-3-phosphate + CDP-1,2-dihexadecanoylglycerol <-> CMP + Phosphatidylglycerophosphate dihexadecanoyl  (cytosol)
   Genes: AYWB_RS00230

16. Phosphatidylglycerol synthase (n-C18:1), EC 2.7.8.5
   Glycerol-3-phosphate + CDP-1,2-dioctadec-11-enoylglycerol <-> CMP + Phosphatidylglycerophosphate dioctadec-11-enoyl  (cytosol)
   Genes: AYWB_RS00230

17. glycerol-3-phosphate acyltransferase (C12:0), EC 2.3.1.15
   Glycerol-3-phosphate + Dodecanoyl-ACP -> ACP + 1-dodecanoyl-sn-glycerol 3-phosphate  (cytosol)
   Genes: AYWB_RS00680 and AYWB_RS01570

18. 1-tetradecanoyl-sn-glycerol 3-phosphate O-acyltransferase (n-C12:0), EC 2.3.1.51
   H+ + Dodecanoyl-ACP + 1-dodecanoyl-sn-glycerol 3-phosphate -> ACP + 1,2-didodecanoyl-sn-glycerol 3-phosphate  (cytosol)
   Genes: AYWB_RS02035

19. Phosphatidylserine syntase (n-C12:0), EC 2.7.8.8
   L-Serine + CDP-1,2-didodecanoylglycerol -> CMP + 2 H+ + phosphatidylserine didodecanoyl  (cytosol)
   Genes: AYWB_RS00570

20. Phosphatidylserine decarboxylase (n-C12:0), EC 4.1.1.65
   2 H+ + phosphatidylserine didodecanoyl <-> CO2 + phosphatidylethanolamine didodecanoyl  (cytosol)
   Genes: AYWB_RS00575

21. glycerol-3-phosphate acyltransferase (C14:0), EC 2.3.1.15
   Glycerol-3-phosphate + Myristoyl-ACP -> ACP + 1-tetradecanoyl-sn-glycerol 3-phosphate  (cytosol)
   Genes: AYWB_RS00680 and AYWB_RS01570

22. 1-tetradecanoyl-sn-glycerol 3-phosphate O-acyltransferase (n-C14:0), EC 2.3.1.51
   H+ + Myristoyl-ACP + 1-tetradecanoyl-sn-glycerol 3-phosphate -> ACP + 1,2-ditetradecanoyl-sn-glycerol 3-phosphate  (cytosol)
   Genes: AYWB_RS02035

23. glycerol-3-phosphate acyltransferase (C18:1), EC 2.3.1.15
   2 H+ + Glycerol-3-phosphate + Octadecenoyl-ACP -> ACP + 1-octadec-11-enoyl-sn-glycerol 3-phosphate  (cytosol)
   Genes: AYWB_RS00680 and AYWB_RS01570

24. 1-octadec-7-enoyl-sn-glycerol 3-phosphate O-acyltransferase (n-C18:1), EC 2.3.1.51
   H+ + Octadecenoyl-ACP + 1-octadec-11-enoyl-sn-glycerol 3-phosphate -> ACP + 1,2-dioctadec-11-enoyl-sn-glycerol 3-phosphate  (cytosol)
   Genes: AYWB_RS02035

25. Phosphatidylglycerol synthase (n-C14:1), EC 2.7.8.5
   Glycerol-3-phosphate + CDP-1,2-ditetradec-7-enoylglycerol <-> CMP + Phosphatidylglycerophosphate ditetradec-7-enoyl  (cytosol)
   Genes: AYWB_RS00230

26. Phosphatidylserine syntase (n-C18:1), EC 2.7.8.8
   L-Serine + CDP-1,2-dioctadec-11-enoylglycerol -> CMP + 2 H+ + phosphatidylserine dioctadec-11-enoyl  (cytosol)
   Genes: AYWB_RS00570

27. Phosphatidylserine decarboxylase (n-C18:1), EC 4.1.1.65
   2 H+ + phosphatidylserine dioctadec-11-enoyl <-> CO2 + phosphatidylethanolamine dioctadec-11-enoyl  (cytosol)
   Genes: AYWB_RS00575

28. glycerol-3-phosphate acyltransferase (C14:1), EC 2.3.1.15
   2 H+ + Glycerol-3-phosphate + Tetradecenoyl-ACP -> ACP + 1-tetradec-7-enoyl-sn-glycerol 3-phosphate  (cytosol)
   Genes: AYWB_RS00680 and AYWB_RS01570

29. 1-tetradec-7-enoyl-sn-glycerol 3-phosphate O-acyltransferase (n-C14:1), EC 2.3.1.51
   H+ + Tetradecenoyl-ACP + 1-tetradec-7-enoyl-sn-glycerol 3-phosphate -> ACP + 1,2-ditetradec-7-enoyl-sn-glycerol 3-phosphate  (cytosol)
   Genes: AYWB_RS02035

30. Phosphatidylglycerol synthase (n-C14:0), EC 2.7.8.5
   Glycerol-3-phosphate + CDP-1,2-ditetradecanoylglycerol <-> CMP + Phosphatidylglycerophosphate ditetradecanoyl  (cytosol)
   Genes: AYWB_RS00230

31. glycerol-3-phosphate acyltransferase (C16:1), EC 2.3.1.15
   2 H+ + Glycerol-3-phosphate + Hexadecenoyl-ACP -> ACP + 1-hexadec-9-enoyl-sn-glycerol 3-phosphate  (cytosol)
   Genes: AYWB_RS00680 and AYWB_RS01570

32. 1-hexadec-7-enoyl-sn-glycerol 3-phosphate O-acyltransferase (n-C16:1), EC 2.3.1.51
   H+ + Hexadecenoyl-ACP + 1-hexadec-9-enoyl-sn-glycerol 3-phosphate -> ACP + 1,2-dihexadec-9-enoyl-sn-glycerol 3-phosphate  (cytosol)
   Genes: AYWB_RS02035

33. glycerol-3-phosphate acyltransferase (C16:0), EC 2.3.1.15
   2 H+ + Glycerol-3-phosphate + Palmitoyl-ACP -> ACP + 1-hexadecanoyl-sn-glycerol 3-phosphate  (cytosol)
   Genes: AYWB_RS00680 and AYWB_RS01570

34. 1-hexadecanoyl-sn-glycerol 3-phosphate O-acyltransferase (n-C16:0), EC 2.3.1.51
   H+ + Palmitoyl-ACP + 1-hexadecanoyl-sn-glycerol 3-phosphate -> ACP + 1,2-dihexadecanoyl-sn-glycerol 3-phosphate  (cytosol)
   Genes: AYWB_RS02035

35. Phosphatidylserine syntase (n-C14:1), EC 2.7.8.8
   L-Serine + CDP-1,2-ditetradec-7-enoylglycerol -> CMP + 2 H+ + phosphatidylserine ditetradec-7-enoyl  (cytosol)
   Genes: AYWB_RS00570

36. Phosphatidylserine decarboxylase (n-C14:1), EC 4.1.1.65
   2 H+ + phosphatidylserine ditetradec-7-enoyl <-> CO2 + phosphatidylethanolamine ditetradec-7-enoyl  (cytosol)
   Genes: AYWB_RS00575

37. Phosphatidylglycerol synthase (n-C12:0), EC 2.7.8.5
   Glycerol-3-phosphate + CDP-1,2-didodecanoylglycerol <-> CMP + Phosphatidylglycerophosphate didodecanoyl  (cytosol)
   Genes: AYWB_RS00230

38. Phosphatidylserine syntase (n-C16:0), EC 2.7.8.8
   L-Serine + CDP-1,2-dihexadecanoylglycerol -> CMP + 2 H+ + phosphatidylserine dihexadecanoyl  (cytosol)
   Genes: AYWB_RS00570

39. Phosphatidylserine decarboxylase (n-C16:0), EC 4.1.1.65
   2 H+ + phosphatidylserine dihexadecanoyl <-> CO2 + phosphatidylethanolamine dihexadecanoyl  (cytosol)
   Genes: AYWB_RS00575

40. Phosphatidylglycerol synthase (n-C16:1), EC 2.7.8.5
   Glycerol-3-phosphate + CDP-1,2-dihexadec-9-enoylglycerol <-> CMP + Phosphatidylglycerophosphate dihexadec-9-enoyl  (cytosol)
   Genes: AYWB_RS00230

41. sn-Glycerol-3-phosphate:oxygen 2-oxidoreductase, EC 1.1.3.21
   O2 + Glycerol-3-phosphate -> H2O2 + Glycerone-phosphate  (cytosol)

Genes: AYWB_RS02035, AYWB_RS00570, AYWB_RS00575, AYWB_RS02350, AYWB_RS00680, AYWB_RS01570, AYWB_RS00230